EMBL GEMs Bartonella tamiae Th307: Glutamate metabolism
Organism: Bartonella tamiae Th307
6 reactions and 7 genes.
The model file names no subsystems; reactions are grouped by the subsystem or pathway that their identifiers have in BiGG, VMH, KEGG or MetaCyc, so a group may be only a fragment of its pathway.

1. Glutaminase (GLUNpp), EC 6.3.5.5
   L-Glutamine + H2O -> L-Glutamate + Ammonium  (periplasm)
   Genes: WP_008037991.1

2. Glutamine synthetase (GLNS), EC 6.3.1.2
   ATP + L-Glutamate + Ammonium -> ADP + L-Glutamine + H+ + Phosphate  (cytosol)
   Genes: WP_008039926.1 or WP_008040696.1

3. Glutaminase (GLUN), EC 6.3.5.5
   L-Glutamine + H2O -> L-Glutamate + Ammonium  (cytosol)
   Genes: WP_008037991.1

4. Glutamate dehydrogenase  NAD (GLUDxi), EC 1.4.1.4
   L-Glutamate + H2O + NAD+ -> 2-Oxoglutarate + H+ + NADH + Ammonium  (cytosol)
   Genes: WP_008037631.1

5. Glutamate dehydrogenase (NADP) (GLUDy), EC 1.4.1.4
   L-Glutamate + H2O + NADP+ <-> 2-Oxoglutarate + H+ + NADPH + Ammonium  (cytosol)
   Genes: WP_008038010.1

6. Glutamate synthase (NADPH) (GLUSy), EC 1.4.1.13
   2-Oxoglutarate + L-Glutamine + H+ + NADPH -> 2 L-Glutamate + NADP+  (cytosol)
   Genes: WP_008039646.1 and WP_008039648.1

Genes: WP_008039926.1, WP_008040696.1, WP_008037631.1, WP_008038010.1, WP_008037991.1, WP_008039646.1, WP_008039648.1